Organism: Homo sapiens

Components:
1. RBL1 (Retinoblastoma-like protein 1, UniProt P28749)
2. RBL2 (Retinoblastoma-like protein 2, UniProt Q08999)
3. EP300 (Histone acetyltransferase p300, UniProt Q09472)
4. MATCAP1 (Microtubule-associated tyrosine carboxypeptidase 1, UniProt Q68EN5)
5. C3orf62 (Uncharacterized protein C3orf62, UniProt Q6ZUJ4)
6. CREBBP (Histone lysine acetyltransferase CREBBP, UniProt Q92793)
7. CITED1 (Cbp/p300-interacting transactivator 1, UniProt Q99966)
8. CITED2 (Cbp/p300-interacting transactivator 2, UniProt Q99967)
9. BDH2 (Dehydrogenase/reductase SDR family member 6, UniProt Q9BUT1)

hu.MAP: huMAP3_12923.1
Evidence: machine learning method evidence used in automatic assertion (ECO:0008004)

Complex: Predicted complex BDH2-C3orf62-CITED1-CITED2 and others
Complex Portal accession: CPX-13422